Organism: Olea europaea
Source: MapMan bin assignment (PLAZA 5.0)

Genes assigned to this bin (2):
- Oeu045224.1
- Oeu053677.1

MapMan bin: Solute transport > channels > magnesium cation transporter (MMgT)
Identifier: 24.3.13
Parent bin: Solute transport > channels
